A KEGG organism pathway
Organism: Campylobacter molothri (Prokaryotes > Bacteria > Campylobacterota > Campylobacter)
Derived from the reference map by orthology, which does not show that the pathway is active here.
Only part of this genome's gene assignments is listed here.

Reactions
Succinate + Quinone => Fumarate + Hydroquinone. Quinone + Succinate <=> Hydroquinone + Fumarate (R02164, EC 1.3.5.1). Catalysed by succinate dehydrogenase iron-sulfur subunit: frdB (CMOL_0184); succinate dehydrogenase subunit C: frdC (CMOL_0182).
Ubiquinone + NADH + H+ => Ubiquinol + NAD+. Ubiquinone + NADH + H+ + 4 H+ <=> Ubiquinol + NAD+ + 4 H+ (R11945, EC 7.1.1.2). Catalysed by NADH-quinone oxidoreductase subunit A: nuoA (CMOL_1416); NADH-quinone oxidoreductase subunit B: nuoB (CMOL_1417); NADH-quinone oxidoreductase subunit C: nuoC (CMOL_1418); NADH-quinone oxidoreductase subunit D: nuoD (CMOL_1419); NADH-quinone oxidoreductase subunit E: CMOL_1420; NADH-quinone oxidoreductase subunit F: CMOL_1421; NADH-quinone oxidoreductase subunit G: nuoG (CMOL_1422); NADH-quinone oxidoreductase subunit H: nuoH (CMOL_1423); NADH-quinone oxidoreductase subunit I: nuoI (CMOL_1424); NADH-quinone oxidoreductase subunit J: nuoJ (CMOL_1425); NADH-quinone oxidoreductase subunit K: nuoK (CMOL_1426); NADH-quinone oxidoreductase subunit L: nuoL (CMOL_1427); NADH-quinone oxidoreductase subunit M: nuoM (CMOL_1428); NADH-quinone oxidoreductase subunit N: nuoN (CMOL_1429).

Other genes on the map
ccoN (CMOL_1163): cytochrome c oxidase cbb3-type subunit I [K00404; EC 7.1.1.9]
ccoO (CMOL_1162): cytochrome c oxidase cbb3-type subunit II [K00405]
ccoP (CMOL_1160): cytochrome c oxidase cbb3-type subunit III [K00406]
ccoQ (CMOL_1161): cytochrome c oxidase cbb3-type subunit IV [K00407]
petA (CMOL_0890): ubiquinol-cytochrome c reductase iron-sulfur subunit [K00411; EC 7.1.1.8]
petB (CMOL_0889): ubiquinol-cytochrome c reductase cytochrome b subunit [K00412]
petC (CMOL_0888): ubiquinol-cytochrome c reductase cytochrome c1 subunit [K00413]
ppk (CMOL_0999): polyphosphate kinase [K00937; EC 2.7.4.1]
ppa (CMOL_0398): inorganic pyrophosphatase [K01507; EC 3.6.1.1]
atpB (CMOL_0903): F-type H+-transporting ATPase subunit a [K02108]
atpF (CMOL_1399): F-type H+-transporting ATPase subunit b [K02109]
atpF' (CMOL_1400): F-type H+-transporting ATPase subunit b [K02109]
atpE (CMOL_0521): F-type H+-transporting ATPase subunit c [K02110]
atpA (CMOL_1397): F-type H+/Na+-transporting ATPase subunit alpha [K02111; EC 7.1.2.2, 7.2.2.1]
atpD (CMOL_1395): F-type H+/Na+-transporting ATPase subunit beta [K02112; EC 7.1.2.2, 7.2.2.1]
atpH (CMOL_1398): F-type H+-transporting ATPase subunit delta [K02113]
atpC (CMOL_1394): F-type H+-transporting ATPase subunit epsilon [K02114]
atpG (CMOL_1396): F-type H+-transporting ATPase subunit gamma [K02115]
cccA (CMOL_0863): cytochrome c [K08738]

This pathway is Oxidative phosphorylation - Campylobacter molothri.
KEGG pathway cmol00190
Class: Metabolism > Energy metabolism

Modules complete in this genome
Cytochrome c oxidase, cbb3-type (M00156)
NADH:quinone oxidoreductase, prokaryotes (M00144)
Cytochrome bc1 complex respiratory unit (M00151)
F-type ATPase, prokaryotes and chloroplasts (M00157)
